Organism: Panicum hallii
Source: MapMan bin assignment (PLAZA 5.0)

Genes assigned to this bin (6):
Pahal.8G192500, Pahal.5G192100, Pahal.3G278300, Pahal.2G413800, Pahal.8G213101, Pahal.2G005000

MapMan bin: Lipid metabolism > phytosterol biosynthesis > plant sterol pathway > obtusifoliol 14-alpha demethylase
Identifier: 5.5.1.2
Parent bin: Lipid metabolism > phytosterol biosynthesis > plant sterol pathway
